Phosphatidylglycerol biosynthesis in Bipolaris zeicola 26-R-13

Class: Phospholipid metabolism. Proteins placed by automatic annotation (unreviewed entries).

Sub-pathway: phosphatidylglycerol from CDP-diacylglycerol
Step 1 of 2: CDP-diacylglycerol--glycerol-3-phosphate 1-phosphatidyltransferase (EC 2.7.8.5). Genes: COCCADRAFT_83988 (W6YRK6)
  a CDP-1,2-diacyl-sn-glycerol + sn-glycerol 3-phosphate = a 1,2-diacyl-sn-glycero-3-phospho-(1'-sn-glycero-3'-phosphate) + CMP + H(+) [RHEA:12593]
